# Vitamin B6 metabolism - Pseudomonas thivervalensis
KEGG pathway pthv00750
Organism: Pseudomonas thivervalensis (Prokaryotes > Bacteria > other Gammaproteobacteria > Pseudomonas)
The steps and any description are KEGG's general ones. This genome's genes are matched to them by orthology.
Only part of this genome's gene assignments is listed here.
Class: Metabolism > Metabolism of cofactors and vitamins

## Pyridoxal phosphate biosynthesis, erythrose-4P => pyridoxal-P (module M00124, complete in this genome)
(1) D-Erythrose 4-phosphate <=> 4-Phospho-D-erythronate. D-Erythrose 4-phosphate + NAD+ + H2O <=> 4-Phospho-D-erythronate + NADH + H+ (R01825, EC 1.2.1.72). Catalysed by D-erythrose 4-phosphate dehydrogenase: epd (CE140_26360).
(2) 4-Phospho-D-erythronate <=> 2-Oxo-3-hydroxy-4-phosphobutanoate. Reaction R04210.
(3) 2-Oxo-3-hydroxy-4-phosphobutanoate <=> O-Phospho-4-hydroxy-L-threonine. Reaction R05085.
(4) O-Phospho-4-hydroxy-L-threonine => 2-Amino-3-oxo-4-phosphonooxybutyrate. O-Phospho-4-hydroxy-L-threonine + NAD+ <=> 2-Amino-3-oxo-4-phosphonooxybutyrate + NADH + H+ (R05681, EC 1.1.1.262). Catalysed by 4-hydroxythreonine-4-phosphate dehydrogenase: pdxA (CE140_25725).
(5) 2-Amino-3-oxo-4-phosphonooxybutyrate => 3-Amino-2-oxopropyl phosphate. 2-Amino-3-oxo-4-phosphonooxybutyrate <=> 3-Amino-2-oxopropyl phosphate + CO2 (R07406, EC 1.1.1.262). Catalysed by 4-hydroxythreonine-4-phosphate dehydrogenase: pdxA.
(6) 3-Amino-2-oxopropyl phosphate => Pyridoxine phosphate. Reaction R05838.
(7) Pyridoxine phosphate => Pyridoxal phosphate. Pyridoxine phosphate + Oxygen <=> Hydrogen peroxide + Pyridoxal phosphate (R00278, EC 1.4.3.5). Catalysed by pyridoxamine 5'-phosphate oxidase: pdxH (CE140_04040), pdxH (CE140_13605).

## Further reactions
* O-Phospho-4-hydroxy-L-threonine => 4-Hydroxy-L-threonine. O-Phospho-4-hydroxy-L-threonine + H2O <=> 4-Hydroxy-L-threonine + Orthophosphate (R05086, EC 4.2.3.1). Catalysed by threonine synthase: thrC (CE140_22950).
* Pyridoxine <=> Pyridoxal. Pyridoxine + Oxygen <=> Pyridoxal + Hydrogen peroxide (R01711, EC 1.4.3.5). Catalysed by pyridoxamine 5'-phosphate oxidase: pdxH.
* Pyridoxamine phosphate => Pyridoxal phosphate. Pyridoxamine phosphate + H2O + Oxygen <=> Pyridoxal phosphate + Ammonia + Hydrogen peroxide (R00277, EC 1.4.3.5). Catalysed by pyridoxamine 5'-phosphate oxidase: pdxH.
* Pyridoxamine <=> Pyridoxal. Pyridoxamine + H2O + Oxygen <=> Pyridoxal + Ammonia + Hydrogen peroxide (R01710, EC 1.4.3.5). Catalysed by pyridoxamine 5'-phosphate oxidase: pdxH.

## Modules complete in this genome
* Pyridoxal phosphate biosynthesis, erythrose-4P => pyridoxal-P (M00124)
